Inositol phosphate metabolism - Streptococcus sobrinus
KEGG pathway ssob00562
Organism: Streptococcus sobrinus (Prokaryotes > Bacteria > Bacilli > Streptococcus)
Genes are placed on KEGG's reference pathway by orthology. The organism may not use every step.
Class: Metabolism > Carbohydrate metabolism

Reactions:
  1D-myo-Inositol 3-phosphate => myo-Inositol. 1D-myo-Inositol 3-phosphate + H2O <=> myo-Inositol + Orthophosphate (R01187, EC 3.1.3.25). Catalysed by myo-inositol-1(or 4)-monophosphatase: DK181_06400.
  Inositol 1-phosphate => myo-Inositol. Inositol 1-phosphate + H2O <=> myo-Inositol + Orthophosphate (R01185, EC 3.1.3.25). Catalysed by myo-inositol-1(or 4)-monophosphatase: DK181_06400.
  Glycerone phosphate => D-Glyceraldehyde 3-phosphate. D-Glyceraldehyde 3-phosphate <=> Glycerone phosphate (R01015, EC 5.3.1.1). Catalysed by triosephosphate isomerase (TIM): DK181_03410.
  myo-Inositol 4-phosphate => myo-Inositol. myo-Inositol 4-phosphate + H2O <=> myo-Inositol + Orthophosphate (R01186, EC 3.1.3.25). Catalysed by myo-inositol-1(or 4)-monophosphatase: DK181_06400.
  scyllo-Inositol <=> 2,4,6/3,5-Pentahydroxycyclohexanone. scyllo-Inositol + NADP+ <=> 2,4,6/3,5-Pentahydroxycyclohexanone + NADPH + H+ (R09954, EC 1.1.1.-). Catalysed by scyllo-inositol 2-dehydrogenase (NADP+): DK181_08195.
